A KEGG organism pathway
Organism: Caldisphaera lagunensis (Prokaryotes > Archaea > Thermoproteota > Caldisphaera)
Genes are placed on KEGG's reference pathway by orthology. The organism may not use every step.

Genes
- Calag_1548: alpha-mannosidase [K01191; EC 3.2.1.24]

Name of this pathway: Other glycan degradation - Caldisphaera lagunensis
KEGG pathway clg00511
Class: Metabolism > Glycan biosynthesis and metabolism
